Organism: Lupinus albus
Source: MapMan bin assignment (PLAZA 5.0)

Genes assigned to this bin (2):
- Lalb_Chr09g0323511
- Lalb_Chr05g0213551

MapMan bin: RNA processing > organelle machinery > pre-mRNA splicing > plastidial RNA splicing > group-II intron splicing > ribonuclease (RNC1)
Identifier: 16.11.4.1.1.2
Parent bin: RNA processing > organelle machinery > pre-mRNA splicing > plastidial RNA splicing > group-II intron splicing
